Organism: Flagellimonas lutaonensis. Proteins placed by automatic annotation (unreviewed entries).

Sub-pathway: (S)-tetrahydrodipicolinate from L-aspartate
Step 1 of 4: aspartate kinase (EC 2.7.2.4). Genes: VC82_1672 (A0A0D5YSP9)
  L-aspartate + ATP = 4-phospho-L-aspartate + ADP [RHEA:23776]
Step 1 of 4: aspartate kinase (EC 2.7.2.4); homoserine dehydrogenase (EC 1.1.1.3). Genes: VC82_2047 (A0A0D5YUS6)
  L-aspartate + ATP = 4-phospho-L-aspartate + ADP [RHEA:23776]
  L-homoserine + NAD(+) = L-aspartate 4-semialdehyde + NADH + H(+) [RHEA:15757]
  L-homoserine + NADP(+) = L-aspartate 4-semialdehyde + NADPH + H(+) [RHEA:15761]
Step 1 of 4: aspartate kinase (EC 2.7.2.4); homoserine dehydrogenase (EC 1.1.1.3). Genes: VC82_2454 (A0A0D5YUY0)
  L-aspartate + ATP = 4-phospho-L-aspartate + ADP [RHEA:23776]
  L-homoserine + NADP(+) = L-aspartate 4-semialdehyde + NADPH + H(+) [RHEA:15761]
  L-homoserine + NAD(+) = L-aspartate 4-semialdehyde + NADH + H(+) [RHEA:15757]
Step 2 of 4: aspartate-semialdehyde dehydrogenase (EC 1.2.1.11). Genes: asd (VC82_1282, A0A0D5YRL4)
  L-aspartate 4-semialdehyde + phosphate + NADP(+) = 4-phospho-L-aspartate + NADPH + H(+) [RHEA:24284]
Step 3 of 4: 4-hydroxy-tetrahydrodipicolinate synthase (EC 4.3.3.7). Genes: dapA (VC82_3037, A0A0D5YXF0)
  L-aspartate 4-semialdehyde + pyruvate = (2S,4S)-4-hydroxy-2,3,4,5-tetrahydrodipicolinate + H2O + H(+) [RHEA:34171]
Step 4 of 4: 4-hydroxy-tetrahydrodipicolinate reductase (EC 1.17.1.8). Genes: dapB (VC82_252, A0A0D5YPY9)
  (S)-2,3,4,5-tetrahydrodipicolinate + NAD(+) + H2O = (2S,4S)-4-hydroxy-2,3,4,5-tetrahydrodipicolinate + NADH + H(+) [RHEA:35323]
  (S)-2,3,4,5-tetrahydrodipicolinate + NADP(+) + H2O = (2S,4S)-4-hydroxy-2,3,4,5-tetrahydrodipicolinate + NADPH + H(+) [RHEA:35331]

Sub-pathway: DL-2,6-diaminopimelate from LL-2,6-diaminopimelate
Step 1 of 1: diaminopimelate epimerase (EC 5.1.1.7). Genes: dapF (VC82_8, A0A0D5YNC4)
  (2S,6S)-2,6-diaminopimelate = meso-2,6-diaminopimelate [RHEA:15393]

Sub-pathway: L-lysine from DL-2,6-diaminopimelate
Step 1 of 1: diaminopimelate decarboxylase (EC 4.1.1.20). Genes: lysA (VC82_443, A0A0D5YQD1)
  meso-2,6-diaminopimelate + H(+) = L-lysine + CO2 [RHEA:15101]

Pathway: L-lysine biosynthesis via DAP pathway (amino-acid biosynthesis) in Flagellimonas lutaonensis.
